Organism: Acidiferrobacter SPIII 3, genome GCF_003184265.1 (Gammaproteobacteria); 3 of 4 orthologous groups of one pathway present.

- ProB, Glutamate 5-kinase (COG0263; EC 2.7.2.11): C4901_RS05150 (WP_110136426.1, 371 aa)
  L-glutamate + ATP = L-glutamyl 5-phosphate + ADP
- ProA, Gamma-glutamyl phosphate reductase (COG0014; EC 1.2.1.41): C4901_RS02850 (WP_110136046.1, 419 aa)
  L-glutamate 5-semialdehyde + phosphate + NADP(+) = L-glutamyl 5-phosphate + NADPH + H(+)
- ProC, Pyrroline-5-carboxylate reductase (COG0345; EC 1.5.1.2): C4901_RS14665 (WP_110137959.1, 273 aa)
  (1) L-proline + NAD(+) = (S)-1-pyrroline-5-carboxylate + NADH + 2 H(+). (2) L-proline + NADP(+) = (S)-1-pyrroline-5-carboxylate + NADPH + 2 H(+)
Not found in this genome: OCDMu (COG2423)

Pathway or system: Proline biosynthesis.
